Target: PIRT
Organism: Homo sapiens
Evidence: text mining, prediction, high-throughput screens or automatic expansion of pathway diagrams; not curated as such by hand
Identifier: P0C851
Protein name: Phosphoinositide-interacting protein

Text-mined or predicted regulation:
1. Transcription factors without a cited paper, each regulates transcription of PIRT: CTCF, FOXA1, GATA3, TFAP2C [PAZAR, DoRothEA confidence D]

Intercellular roles and location: transmembrane